(R)-pantothenate biosynthesis in Oceanihabitans sediminis

Class: Cofactor biosynthesis. Proteins placed by automatic annotation (unreviewed entries).

Sub-pathway: (R)-pantoate from 3-methyl-2-oxobutanoate
Step 1 of 2: 3-methyl-2-oxobutanoate hydroxymethyltransferase (EC 2.1.2.11). Genes: panB (DU428_07515, A0A368P5A8)
  (6R)-5,10-methylene-5,6,7,8-tetrahydrofolate + 3-methyl-2-oxobutanoate + H2O = 2-dehydropantoate + (6S)-5,6,7,8-tetrahydrofolate [RHEA:11824]

Sub-pathway: beta-alanine from L-aspartate
Step 1 of 1: aspartate 1-decarboxylase (EC 4.1.1.11). Genes: panD (DU428_03645, A0A368P859)
  L-aspartate + H(+) = beta-alanine + CO2 [RHEA:19497]

Sub-pathway: (R)-pantothenate from (R)-pantoate and beta-alanine
Step 1 of 1: pantoate--beta-alanine ligase (AMP-forming) (EC 6.3.2.1). Genes: panC (DU428_03640, A0A368P9K8)
  (R)-pantoate + beta-alanine + ATP = (R)-pantothenate + AMP + diphosphate + H(+) [RHEA:10912]
